Pantothenate and CoA biosynthesis in Metallosphaera sedula DSM 5348
Subsystem of KBase model GCF_000016605.1, a genome-scale metabolic model of Metallosphaera sedula DSM 5348. It holds 11 reactions and 6 genes.
The model file names no subsystems; reactions are grouped by the subsystem or pathway that their identifiers have in BiGG, VMH, KEGG or MetaCyc, so a group may be only a fragment of its pathway.

1. ATP:pantothenate 4'-phosphotransferase, EC 2.7.1.33
   ATP + PAN ⇌ ADP + H+ + 4-phosphopantothenate  (cytosol)
   Genes: MSED_RS03125

2. (R)-4'-Phosphopantothenate:L-cysteine ligase, EC 6.3.2.5
   CTP + L-Cysteine + 4-phosphopantothenate → PPi + CMP + 2 H+ + (R)-4'-Phosphopantothenoyl-L-cysteine  (cytosol)
   Genes: coaBC

3. N-[(R)-4'-Phosphopantothenoyl]-L-cysteine carboxy-lyase, EC 4.1.1.36
   H+ + (R)-4'-Phosphopantothenoyl-L-cysteine → CO2 + Phosphopantetheine  (cytosol)
   Genes: coaBC

4. ATP:pantetheine-4'-phosphate adenylyltransferase, EC 2.7.7.3
   ATP + Phosphopantetheine → PPi + Dephospho-CoA  (cytosol)

5. ATP:dephospho-CoA 3'-phosphotransferase, EC 2.7.1.24
   ATP + Dephospho-CoA → ADP + CoA + H+  (cytosol)
   Genes: MSED_RS09125

6. [Acyl-carrier-protein] 4'-pantetheine-phosphohydrolase, EC 3.1.4.14
   2 H+ + Phosphopantetheine + apo-ACP → H2O + ACP  (cytosol)

7. (R)-4'-Phosphopantothenate:L-cysteine ligase, EC 6.3.2.5, 6.3.2.51
   ATP + L-Cysteine + 4-phosphopantothenate → PPi + AMP + 2 H+ + (R)-4'-Phosphopantothenoyl-L-cysteine  (cytosol)
   Genes: coaBC

8. (R)-Pantoate:NADP+ 2-oxidoreductase, EC 1.1.1.169
   NADP + Pantoate ⇌ NADPH + H+ + 2-Dehydropantoate  (cytosol)
   Genes: ilvC

9. 5,10-Methylenetetrahydrofolate:3-methyl-2-oxobutanoate hydroxymethyltransferase, EC 2.1.2.11
   H2O + 3-Methyl-2-oxobutanoate + 5-10-Methylenetetrahydrofolate ⇌ Tetrahydrofolate + 2-Dehydropantoate  (cytosol)
   Genes: panB

10. 2,3-Dihydroxy-3-methylbutanoate:NADP+ oxidoreductase (isomerizing), EC 1.1.1.86
   NADPH + H+ + ALCTT ⇌ NADP + 2,3-Dihydroxy-isovalerate  (cytosol)
   Genes: ilvC

11. 2,3-Dihydroxy-3-methylbutanoate hydro-lyase, EC 4.2.1.9
   2,3-Dihydroxy-isovalerate → H2O + 3-Methyl-2-oxobutanoate  (cytosol)
   Genes: ilvD

Genes: coaBC, ilvD, MSED_RS09125, MSED_RS03125, ilvC, panB